Fatty acid biosynthesis - Mycobacterium malmoense
KEGG pathway mmam00061
Organism: Mycobacterium malmoense (Prokaryotes > Bacteria > Actinomycetota > Mycobacterium)
Derived from the reference map by orthology, which does not show that the pathway is active here.
Class: Metabolism > Lipid metabolism

[Fatty acid biosynthesis, elongation (module M00083, complete in this genome)]
Step 1: Acetyl-[acyl-carrier protein] + Malonyl-[acyl-carrier protein] => Acetoacetyl-[acp]. Acetyl-[acyl-carrier protein] + Malonyl-[acyl-carrier protein] <=> Acetoacetyl-[acp] + CO2 + Acyl-carrier protein (R04355, EC 2.3.1.-). Catalysed by fatty acid synthase, bacteria type: K3U93_16795.
Step 2: Acetoacetyl-[acp] <=> (3R)-3-Hydroxybutanoyl-[acyl-carrier protein]. (3R)-3-Hydroxybutanoyl-[acyl-carrier protein] + NADP+ <=> Acetoacetyl-[acp] + NADPH + H+ (R04533, EC 1.1.1.100, 2.3.1.-). Catalysed by 3-oxoacyl-[acyl-carrier protein] reductase: K3U93_16495, fabG (K3U93_17275), K3U93_22630, K3U93_02225, K3U93_03490, K3U93_09245, K3U93_00865, K3U93_16855, K3U93_17245, K3U93_23705; fatty acid synthase, bacteria type: K3U93_16795.
Step 3: (3R)-3-Hydroxybutanoyl-[acyl-carrier protein] <=> But-2-enoyl-[acyl-carrier protein]. (3R)-3-Hydroxybutanoyl-[acyl-carrier protein] <=> But-2-enoyl-[acyl-carrier protein] + H2O (R04428, EC 2.3.1.-). Catalysed by fatty acid synthase, bacteria type: K3U93_16795.
Step 4: But-2-enoyl-[acyl-carrier protein] <=> Butyryl-[acp]. Butyryl-[acp] + NAD+ <=> But-2-enoyl-[acyl-carrier protein] + NADH + H+ (R04429, EC 1.3.1.9, 2.3.1.-). Catalysed by enoyl-[acyl-carrier protein] reductase II: K3U93_13045; fatty acid synthase, bacteria type: K3U93_16795.
Step 5: Butyryl-[acp] + Malonyl-[acyl-carrier protein] => 3-Oxohexanoyl-[acp]. Butyryl-[acp] + Malonyl-[acyl-carrier protein] <=> 3-Oxohexanoyl-[acp] + CO2 + Acyl-carrier protein (R04952, EC 2.3.1.-). Catalysed by fatty acid synthase, bacteria type: K3U93_16795.
Step 6: 3-Oxohexanoyl-[acp] <=> (3R)-3-Hydroxyhexanoyl-[acyl-carrier protein]. (3R)-3-Hydroxyhexanoyl-[acyl-carrier protein] + NADP+ <=> 3-Oxohexanoyl-[acp] + NADPH + H+ (R04953, EC 1.1.1.100, 2.3.1.-). Catalysed by 3-oxoacyl-[acyl-carrier protein] reductase: K3U93_16495, fabG, K3U93_22630, K3U93_02225, K3U93_03490, K3U93_09245, K3U93_00865, K3U93_16855, K3U93_17245, K3U93_23705; fatty acid synthase, bacteria type: K3U93_16795.
Step 7: (3R)-3-Hydroxyhexanoyl-[acyl-carrier protein] <=> trans-Hex-2-enoyl-[acp]. (3R)-3-Hydroxyhexanoyl-[acyl-carrier protein] <=> trans-Hex-2-enoyl-[acp] + H2O (R04954, EC 2.3.1.-). Catalysed by fatty acid synthase, bacteria type: K3U93_16795.
Step 8: trans-Hex-2-enoyl-[acp] <=> Hexanoyl-[acp]. Hexanoyl-[acp] + NAD+ <=> trans-Hex-2-enoyl-[acp] + NADH + H+ (R04955, EC 1.3.1.9, 2.3.1.-). Catalysed by enoyl-[acyl-carrier protein] reductase II: K3U93_13045; fatty acid synthase, bacteria type: K3U93_16795.
Step 9: Hexanoyl-[acp] + Malonyl-[acyl-carrier protein] => 3-Oxooctanoyl-[acp]. Hexanoyl-[acp] + Malonyl-[acyl-carrier protein] <=> 3-Oxooctanoyl-[acp] + CO2 + Acyl-carrier protein (R04957, EC 2.3.1.-). Catalysed by fatty acid synthase, bacteria type: K3U93_16795.
Step 10: 3-Oxooctanoyl-[acp] <=> (3R)-3-Hydroxyoctanoyl-[acyl-carrier protein]. (3R)-3-Hydroxyoctanoyl-[acyl-carrier protein] + NADP+ <=> 3-Oxooctanoyl-[acp] + NADPH + H+ (R04536, EC 1.1.1.100, 2.3.1.-). Catalysed by 3-oxoacyl-[acyl-carrier protein] reductase: K3U93_16495, fabG, K3U93_22630, K3U93_02225, K3U93_03490, K3U93_09245, K3U93_00865, K3U93_16855, K3U93_17245, K3U93_23705; fatty acid synthase, bacteria type: K3U93_16795.
Step 11: (3R)-3-Hydroxyoctanoyl-[acyl-carrier protein] <=> trans-Oct-2-enoyl-[acp]. (3R)-3-Hydroxyoctanoyl-[acyl-carrier protein] <=> trans-Oct-2-enoyl-[acp] + H2O (R04537, EC 2.3.1.-). Catalysed by fatty acid synthase, bacteria type: K3U93_16795.
Step 12: trans-Oct-2-enoyl-[acp] <=> Octanoyl-[acp]. Octanoyl-[acp] + NAD+ <=> trans-Oct-2-enoyl-[acp] + NADH + H+ (R04958, EC 1.3.1.9, 2.3.1.-). Catalysed by enoyl-[acyl-carrier protein] reductase II: K3U93_13045; fatty acid synthase, bacteria type: K3U93_16795.
Step 13: Octanoyl-[acp] + Malonyl-[acyl-carrier protein] => 3-Oxodecanoyl-[acp]. Octanoyl-[acp] + Malonyl-[acyl-carrier protein] <=> 3-Oxodecanoyl-[acp] + CO2 + Acyl-carrier protein (R04960, EC 2.3.1.-). Catalysed by fatty acid synthase, bacteria type: K3U93_16795.
Step 14: 3-Oxodecanoyl-[acp] <=> (3R)-3-Hydroxydecanoyl-[acyl-carrier protein]. (3R)-3-Hydroxydecanoyl-[acyl-carrier protein] + NADP+ <=> 3-Oxodecanoyl-[acp] + NADPH (R04534, EC 1.1.1.100, 2.3.1.-). Catalysed by 3-oxoacyl-[acyl-carrier protein] reductase: K3U93_16495, fabG, K3U93_22630, K3U93_02225, K3U93_03490, K3U93_09245, K3U93_00865, K3U93_16855, K3U93_17245, K3U93_23705; fatty acid synthase, bacteria type: K3U93_16795.
Step 15: (3R)-3-Hydroxydecanoyl-[acyl-carrier protein] <=> trans-Dec-2-enoyl-[acp]. (3R)-3-Hydroxydecanoyl-[acyl-carrier protein] <=> trans-Dec-2-enoyl-[acp] + H2O (R04535, EC 2.3.1.-). Catalysed by fatty acid synthase, bacteria type: K3U93_16795.
Step 16: trans-Dec-2-enoyl-[acp] <=> Decanoyl-[acp]. Decanoyl-[acp] + NAD+ <=> trans-Dec-2-enoyl-[acp] + NADH + H+ (R04961, EC 1.3.1.9, 2.3.1.-). Catalysed by enoyl-[acyl-carrier protein] reductase II: K3U93_13045; fatty acid synthase, bacteria type: K3U93_16795.
Step 17: Decanoyl-[acp] + Malonyl-[acyl-carrier protein] => 3-Oxododecanoyl-[acp]. Decanoyl-[acp] + Malonyl-[acyl-carrier protein] <=> 3-Oxododecanoyl-[acp] + CO2 + Acyl-carrier protein (R04963, EC 2.3.1.-). Catalysed by fatty acid synthase, bacteria type: K3U93_16795.
Step 18: 3-Oxododecanoyl-[acp] <=> (3R)-3-Hydroxydodecanoyl-[acyl-carrier protein]. (3R)-3-Hydroxydodecanoyl-[acyl-carrier protein] + NADP+ <=> 3-Oxododecanoyl-[acp] + NADPH + H+ (R04964, EC 1.1.1.100, 2.3.1.-). Catalysed by 3-oxoacyl-[acyl-carrier protein] reductase: K3U93_16495, fabG, K3U93_22630, K3U93_02225, K3U93_03490, K3U93_09245, K3U93_00865, K3U93_16855, K3U93_17245, K3U93_23705; fatty acid synthase, bacteria type: K3U93_16795.
Step 19: (3R)-3-Hydroxydodecanoyl-[acyl-carrier protein] <=> trans-Dodec-2-enoyl-[acp]. (3R)-3-Hydroxydodecanoyl-[acyl-carrier protein] <=> trans-Dodec-2-enoyl-[acp] + H2O (R04965, EC 2.3.1.-). Catalysed by fatty acid synthase, bacteria type: K3U93_16795.
Step 20: trans-Dodec-2-enoyl-[acp] <=> Dodecanoyl-[acyl-carrier protein]. Dodecanoyl-[acyl-carrier protein] + NAD+ <=> trans-Dodec-2-enoyl-[acp] + NADH + H+ (R04724, EC 1.3.1.9, 2.3.1.-). Catalysed by enoyl-[acyl-carrier protein] reductase II: K3U93_13045; fatty acid synthase, bacteria type: K3U93_16795.
Step 21: Dodecanoyl-[acyl-carrier protein] + Malonyl-[acyl-carrier protein] => 3-Oxotetradecanoyl-[acp]. Dodecanoyl-[acyl-carrier protein] + Malonyl-[acyl-carrier protein] <=> 3-Oxotetradecanoyl-[acp] + CO2 + Acyl-carrier protein (R04726, EC 2.3.1.-). Catalysed by fatty acid synthase, bacteria type: K3U93_16795.
Step 22: 3-Oxotetradecanoyl-[acp] <=> (3R)-3-Hydroxytetradecanoyl-[acyl-carrier protein]. (3R)-3-Hydroxytetradecanoyl-[acyl-carrier protein] + NADP+ <=> 3-Oxotetradecanoyl-[acp] + NADPH + H+ (R04566, EC 1.1.1.100, 2.3.1.-). Catalysed by 3-oxoacyl-[acyl-carrier protein] reductase: K3U93_16495, fabG, K3U93_22630, K3U93_02225, K3U93_03490, K3U93_09245, K3U93_00865, K3U93_16855, K3U93_17245, K3U93_23705; fatty acid synthase, bacteria type: K3U93_16795.
Step 23: (3R)-3-Hydroxytetradecanoyl-[acyl-carrier protein] <=> trans-Tetradec-2-enoyl-[acp]. (3R)-3-Hydroxytetradecanoyl-[acyl-carrier protein] <=> trans-Tetradec-2-enoyl-[acp] + H2O (R04568, EC 2.3.1.-). Catalysed by fatty acid synthase, bacteria type: K3U93_16795.
Step 24: trans-Tetradec-2-enoyl-[acp] <=> Tetradecanoyl-[acp]. Tetradecanoyl-[acp] + NAD+ <=> trans-Tetradec-2-enoyl-[acp] + NADH + H+ (R04966, EC 1.3.1.9, 2.3.1.-). Catalysed by enoyl-[acyl-carrier protein] reductase II: K3U93_13045; fatty acid synthase, bacteria type: K3U93_16795.
Step 25: Tetradecanoyl-[acp] + Malonyl-[acyl-carrier protein] => 3-Oxohexadecanoyl-[acp]. Tetradecanoyl-[acp] + Malonyl-[acyl-carrier protein] <=> 3-Oxohexadecanoyl-[acp] + CO2 + Acyl-carrier protein (R04968, EC 2.3.1.-). Catalysed by fatty acid synthase, bacteria type: K3U93_16795.
Step 26: 3-Oxohexadecanoyl-[acp] <=> (3R)-3-Hydroxypalmitoyl-[acyl-carrier protein]. (3R)-3-Hydroxypalmitoyl-[acyl-carrier protein] + NADP+ <=> 3-Oxohexadecanoyl-[acp] + NADPH + H+ (R04543, EC 1.1.1.100, 2.3.1.-). Catalysed by 3-oxoacyl-[acyl-carrier protein] reductase: K3U93_16495, fabG, K3U93_22630, K3U93_02225, K3U93_03490, K3U93_09245, K3U93_00865, K3U93_16855, K3U93_17245, K3U93_23705; fatty acid synthase, bacteria type: K3U93_16795.
Step 27: (3R)-3-Hydroxypalmitoyl-[acyl-carrier protein] <=> trans-Hexadec-2-enoyl-[acp]. (3R)-3-Hydroxypalmitoyl-[acyl-carrier protein] <=> trans-Hexadec-2-enoyl-[acp] + H2O (R04544, EC 2.3.1.-). Catalysed by fatty acid synthase, bacteria type: K3U93_16795.
Step 28: trans-Hexadec-2-enoyl-[acp] <=> Hexadecanoyl-[acp]. Hexadecanoyl-[acp] + NAD+ <=> trans-Hexadec-2-enoyl-[acp] + NADH + H+ (R04969, EC 1.3.1.9, 2.3.1.-). Catalysed by enoyl-[acyl-carrier protein] reductase II: K3U93_13045; fatty acid synthase, bacteria type: K3U93_16795.

[Fatty acid biosynthesis, initiation (module M00082, complete in this genome)]
Step 1: Acetyl-CoA <=> Malonyl-CoA. ATP + Acetyl-CoA + HCO3- <=> ADP + Orthophosphate + Malonyl-CoA (R00742, EC 6.4.1.2). Catalysed by acetyl-CoA/propionyl-CoA/long-chain acyl-CoA carboxylase, biotin carboxylase, biotin carboxyl carrier protein: K3U93_05465; acetyl-CoA/propionyl-CoA carboxylase carboxyl transferase subunit: K3U93_14885.
Step 2: Malonyl-CoA => Malonyl-[acyl-carrier protein]. Malonyl-CoA + Acyl-carrier protein <=> CoA + Malonyl-[acyl-carrier protein] (R01626, EC 2.3.1.39, 2.3.1.-). Catalysed by [acyl-carrier-protein] S-malonyltransferase: K3U93_04110, K3U93_14865; fatty acid synthase, bacteria type: K3U93_16795.
Step 3: From the substrate of step 1: Acetyl-CoA => Acetyl-[acyl-carrier protein]. Acetyl-CoA + Acyl-carrier protein <=> CoA + Acetyl-[acyl-carrier protein] (R01624, EC 2.3.1.-). Catalysed by fatty acid synthase, bacteria type: K3U93_16795.
Step 4: Acetyl-[acyl-carrier protein] + Malonyl-[acyl-carrier protein] => Acetoacetyl-[acp]. Reaction R04355 (K3U93_16795), as in step 1 of module M00083.
- Alternative to steps 3-4: Acetyl-CoA + Malonyl-[acyl-carrier protein] => Acetoacetyl-[acp]. Acetyl-CoA + Malonyl-[acyl-carrier protein] <=> Acetoacetyl-[acp] + CoA + CO2 (R10707, EC 2.3.1.180). Catalysed by 3-oxoacyl-[acyl-carrier-protein] synthase III: K3U93_04600, K3U93_06560, K3U93_06565.

[Further reactions]
- Hexadecanoic acid => Palmitoyl-CoA. ATP + Hexadecanoic acid + CoA <=> AMP + Palmitoyl-CoA + Diphosphate (R01280, EC 6.2.1.3). Catalysed by long-chain-fatty-acid---CoA ligase: K3U93_09385, K3U93_14500.
- 3-Oxoacyl-[acyl-carrier protein] <=> (3R)-3-Hydroxyacyl-[acyl-carrier protein]. (3R)-3-Hydroxyacyl-[acyl-carrier protein] + NADP+ <=> 3-Oxoacyl-[acyl-carrier protein] + NADPH + H+ (R02767, EC 1.1.1.100). Catalysed by 3-oxoacyl-[acyl-carrier protein] reductase: K3U93_16495, fabG, K3U93_22630, K3U93_02225, K3U93_03490, K3U93_09245, K3U93_00865, K3U93_16855, K3U93_17245, K3U93_23705.
- trans-2,3-Dehydroacyl-[acyl-carrier protein] <=> Acyl-[acyl-carrier protein]. Acyl-[acyl-carrier protein] + NAD+ <=> trans-2,3-Dehydroacyl-[acyl-carrier protein] + NADH + H+ (R01403, EC 1.3.1.9). Catalysed by enoyl-[acyl-carrier protein] reductase II: K3U93_13045.
- Hexadecanoyl-[acp] + Malonyl-[acyl-carrier protein] => 3-Oxostearoyl-[acp]. Hexadecanoyl-[acp] + Malonyl-[acyl-carrier protein] <=> 3-Oxostearoyl-[acp] + Acyl-carrier protein + CO2 (R07762, EC 2.3.1.-). Catalysed by fatty acid synthase, bacteria type: K3U93_16795.
- 3-Oxostearoyl-[acp] <=> (3R)-3-Hydroxyoctadecanoyl-[acyl-carrier protein]. 3-Oxostearoyl-[acp] + NADPH + H+ <=> (3R)-3-Hydroxyoctadecanoyl-[acyl-carrier protein] + NADP+ (R07763, EC 1.1.1.100, 2.3.1.-). Catalysed by 3-oxoacyl-[acyl-carrier protein] reductase: K3U93_16495, fabG, K3U93_22630, K3U93_02225, K3U93_03490, K3U93_09245, K3U93_00865, K3U93_16855, K3U93_17245, K3U93_23705; fatty acid synthase, bacteria type: K3U93_16795.
- (3R)-3-Hydroxyoctadecanoyl-[acyl-carrier protein] <=> (2E)-Octadecenoyl-[acp]. (3R)-3-Hydroxyoctadecanoyl-[acyl-carrier protein] <=> (2E)-Octadecenoyl-[acp] + H2O (R07764, EC 2.3.1.-). Catalysed by fatty acid synthase, bacteria type: K3U93_16795.
- (2E)-Octadecenoyl-[acp] <=> Octadecanoyl-[acyl-carrier protein]. (2E)-Octadecenoyl-[acp] + NADH + H+ <=> Octadecanoyl-[acyl-carrier protein] + NAD+ (R07765, EC 1.3.1.9, 2.3.1.-). Catalysed by enoyl-[acyl-carrier protein] reductase II: K3U93_13045; fatty acid synthase, bacteria type: K3U93_16795.
- Octadecanoyl-[acyl-carrier protein] => Oleoyl-[acyl-carrier protein]. Octadecanoyl-[acyl-carrier protein] + 2 Reduced ferredoxin + Oxygen + 2 H+ <=> Oleoyl-[acyl-carrier protein] + 2 Oxidized ferredoxin + 2 H2O (R03370, EC 1.14.19.2). Catalysed by acyl-[acyl-carrier protein] desaturase: K3U93_15810, K3U93_21645; acyl-[acyl-carrier protein] desaturase: K3U93_19065.
- Hexadecanoyl-[acp] => Hexadecenoyl-[acyl-carrier protein]. Hexadecanoyl-[acp] + 2 Reduced ferredoxin + Oxygen + 2 H+ <=> Hexadecenoyl-[acyl-carrier protein] + 2 Oxidized ferredoxin + 2 H2O (R08161, EC 1.14.19.2). Catalysed by acyl-[acyl-carrier protein] desaturase: K3U93_15810, K3U93_21645; acyl-[acyl-carrier protein] desaturase: K3U93_19065.
- Hexadecanoyl-[acp] => Palmitoyl-CoA. Hexadecanoyl-[acp] + CoA <=> Palmitoyl-CoA + Acyl-carrier protein (R10700, EC 2.3.1.-). Catalysed by fatty acid synthase, bacteria type: K3U93_16795.
- Long-chain fatty acid => Long-chain acyl-CoA. ATP + Long-chain fatty acid + CoA <=> AMP + Diphosphate + Long-chain acyl-CoA (R00390, EC 6.2.1.3). Catalysed by long-chain-fatty-acid---CoA ligase: K3U93_09385, K3U93_14500.
- Malonyl-CoA + Acetyl-CoA => Long-chain acyl-CoA. Acetyl-CoA + n Malonyl-CoA + n NADPH + n NADH + 2n H+ <=> Long-chain acyl-CoA + n CoA + n CO2 + n NADP+ + n NAD+ + n H2O (R12328, EC 2.3.1.-). Catalysed by fatty acid synthase, bacteria type: K3U93_16795.

[Compounds on the reference map, across all species]
Acetyl-CoA; Malonyl-CoA; Palmitoyl-CoA; Acyl-[acyl-carrier protein]; Acyl-carrier protein; Hexadecanoic acid; Malonate; Long-chain fatty acid; 3-Oxoacyl-[acyl-carrier protein]; trans-2,3-Dehydroacyl-[acyl-carrier protein]; (9Z)-Octadecenoic acid; Oleoyl-[acyl-carrier protein]; Malonyl-[acyl-carrier protein]; (3R)-3-Hydroxyacyl-[acyl-carrier protein]; Octadecanoic acid; Decanoic acid; Dodecanoic acid; Long-chain acyl-CoA; Acetyl-[acyl-carrier protein]; Octadecanoyl-[acyl-carrier protein]; cis-Dec-3-enoyl-[acp]; But-2-enoyl-[acyl-carrier protein]; (3R)-3-Hydroxybutanoyl-[acyl-carrier protein]; (3R)-3-Hydroxydecanoyl-[acyl-carrier protein]; (3R)-3-Hydroxyoctanoyl-[acyl-carrier protein]; (3R)-3-Hydroxypalmitoyl-[acyl-carrier protein]; (3R)-3-Hydroxytetradecanoyl-[acyl-carrier protein]; Dodecanoyl-[acyl-carrier protein]; Acetoacetyl-[acp]; Butyryl-[acp]; 3-Oxohexanoyl-[acp]; (3R)-3-Hydroxyhexanoyl-[acyl-carrier protein]; trans-Hex-2-enoyl-[acp]; Hexanoyl-[acp]; 3-Oxooctanoyl-[acp]; trans-Oct-2-enoyl-[acp]; Octanoyl-[acp]; 3-Oxodecanoyl-[acp]; trans-Dec-2-enoyl-[acp]; Decanoyl-[acp]; 3-Oxododecanoyl-[acp]; (3R)-3-Hydroxydodecanoyl-[acyl-carrier protein]; trans-Dodec-2-enoyl-[acp]; 3-Oxotetradecanoyl-[acp]; trans-Tetradec-2-enoyl-[acp]; Tetradecanoyl-[acp]; 3-Oxohexadecanoyl-[acp]; trans-Hexadec-2-enoyl-[acp]; Hexadecanoyl-[acp]; Octanoic acid; Tetradecanoic acid; (9Z)-Hexadecenoic acid; 3-Oxostearoyl-[acp]; (3R)-3-Hydroxyoctadecanoyl-[acyl-carrier protein]; (2E)-Octadecenoyl-[acp]; Hexadecenoyl-[acyl-carrier protein]; Long-chain acyl-[acyl-carrier protein]; n-7 Unsaturated acyl-[acyl-carrier protein]

[Modules complete in this genome]
- beta-Oxidation, acyl-CoA synthesis (M00086)
- Fatty acid biosynthesis, initiation (M00082)
- Fatty acid biosynthesis, elongation (M00083)

[Related pathways]
- Citrate cycle (TCA cycle); Fatty acid degradation; Mycolic acid biosynthesis; beta-Alanine metabolism; Glycerolipid metabolism; Glycerophospholipid metabolism; Pyruvate metabolism; Lipoic acid metabolism
